Organism: Calamus simplicifolius
Source: MapMan bin assignment (PLAZA 5.0)

Genes assigned to this bin (1):
- CALSI_Maker00040142

MapMan bin: Cell cycle organisation > DNA replication > maturation > ribonuclease H2 complex > subunit C
Identifier: 13.2.4.1.3
Parent bin: Cell cycle organisation > DNA replication > maturation > ribonuclease H2 complex
